Glycolysis in Candidatus Viadribacter manganicus A272

Genome GCF_001679665.1 (Alphaproteobacteria); 9 of 18 orthologous groups present.

- Pgi, Glucose-6-phosphate isomerase (COG0166; EC 5.3.1.9): ATE48_RS13455 (WP_228126622.1, 517 aa)
  alpha-D-glucose 6-phosphate = beta-D-fructose 6-phosphate
- RbsK, 6-phosphofructokinase, ribokinase family (COG0524; EC 2.7.1.11): ATE48_RS09310 (WP_066770514.1, 336 aa), ATE48_RS10320 (WP_066771029.1, 332 aa)
  beta-D-fructose 6-phosphate + ATP = beta-D-fructose 1,6-bisphosphate + ADP + H(+)
- Fba1, Fructose bisphosphate aldolase, class I (COG3588; EC 4.1.2.13): ATE48_RS06370 (WP_066769080.1, 340 aa)
  beta-D-fructose 1,6-bisphosphate = D-glyceraldehyde 3-phosphate + dihydroxyacetone phosphate
- TpiA, Triosephosphate isomerase (COG0149; EC 5.3.1.1): ATE48_RS00660 (WP_066766769.1, 252 aa)
  D-glyceraldehyde 3-phosphate = dihydroxyacetone phosphate
- GapA, Glyceraldehyde-3-phosphate dehydrogenase (COG0057; EC 1.2.1.12): ATE48_RS06335 (WP_066769061.1, 335 aa)
  D-glyceraldehyde 3-phosphate + phosphate + NAD(+) = (2R)-3-phospho-glyceroyl phosphate + NADH + H(+)
- Pgk, 3-phosphoglycerate kinase (COG0126; EC 2.7.2.3): ATE48_RS06360 (WP_228126815.1, 397 aa)
  (2R)-3-phosphoglycerate + ATP = (2R)-3-phospho-glyceroyl phosphate + ADP
- GpmA, Phosphoglycerate mutase, BPG-dependent (COG0588; EC 5.4.2.11): ATE48_RS13480 (WP_066772340.1, 238 aa)
  (2R)-2-phosphoglycerate = (2R)-3-phosphoglycerate
- Eno, Enolase (COG0148; EC 4.2.1.11): ATE48_RS00600 (WP_066766736.1, 426 aa)
  (2R)-2-phosphoglycerate = phosphoenolpyruvate + H2O
- PykF, Pyruvate kinase (COG0469; EC 2.7.1.40): ATE48_RS15725 (WP_066773105.1, 470 aa)
  pyruvate + ATP = phosphoenolpyruvate + ADP + H(+)
Not found in this genome: Glk (COG0837), Hxk (COG5026), OxdD (COG2140), PfkA (COG0205), Pfk2 (COG4809), Fba (COG0191), FbaB (COG1830), GpmI (COG0696), ApgM (COG3635)
